Organism: Glareola pratincola. Proteins placed by automatic annotation (unreviewed entries).

Sub-pathway: FMN from riboflavin (ATP route)
Step 1 of 1: riboflavin kinase (EC 2.7.1.26). Genes: Rfk_0 (GLAPRA_R11217, A0A7L4LYK9), Rfk_1 (GLAPRA_R05464, A0A7L4MMU5)
  riboflavin + ATP = FMN + ADP + H(+) [RHEA:14357]

Pathway: FMN biosynthesis (cofactor biosynthesis) in Glareola pratincola.
